Protein homeostasis > proteolysis > metallopeptidase activities > M3-class metalloprotease
Tripterygium wilfordii, MapMan bin assignment (PLAZA 5.0)

Identifier: 19.4.5.1
Parent bin: Protein homeostasis > proteolysis > metallopeptidase activities

Genes assigned to this bin (4):
TWI75G0249, TWI23G0886, TWI77G0616, TWI53G1123
